Target: TMEM41B
Organism: Homo sapiens
Evidence: text mining, prediction, high-throughput screens or automatic expansion of pathway diagrams; not curated as such by hand
Identifier: Q5BJD5
Protein name: Transmembrane protein 41B

Text-mined or predicted regulation:
- Transcription factors without a cited paper, each regulates transcription of TMEM41B: CEBPA, E2F1, E2F4, EGR1, FOXP1, HNF4A, PRDM14, SPI1, STAT1 [PAZAR, DoRothEA confidence D]; ELK1 [HOCOMOCO, ReMap, DoRothEA confidence C]; ETS1 [HOCOMOCO, PAZAR, DoRothEA confidence C]; HES1, ZNF766 [ReMap, DoRothEA confidence D]; TCF4 [ENCODE-proximal]

Intercellular roles and location: intracellular, transmembrane
NetPath pathways: Thymic stromal lymphopoietin (TSLP)